[NiFe] hydrogenase maturation in Shewanella sediminis HAW-EB3

Class: Protein modification. Proteins placed by automatic annotation (unreviewed entries).

Member. Genes: Ssed_1903 (A8FUJ1)
  C-terminal L-cysteinyl-[HypE protein] + carbamoyl phosphate + ATP + H2O = C-terminal S-carboxamide-L-cysteinyl-[HypE protein] + AMP + phosphate + diphosphate + H(+) [RHEA:55636]
